Solute transport > carrier-mediated transport > MFS superfamily > small solute transporter (BT1)
Chara braunii, MapMan bin assignment (PLAZA 5.0)

Identifier: 24.2.2.5
Parent bin: Solute transport > carrier-mediated transport > MFS superfamily

Genes assigned to this bin (3):
- CBR_g48170
- CBR_g55014
- CBR_g18969
